IMP biosynthesis via salvage pathway in [Clostridium] methylpentosum DSM 5476

Class: Purine metabolism. Proteins placed by automatic annotation (unreviewed entries).

Sub-pathway: IMP from hypoxanthine
Step 1 of 1: hypoxanthine phosphoribosyltransferase (EC 2.4.2.8). Genes: hpt (CLOSTMETH_00432, C0E9D4)
  GMP + diphosphate = guanine + 5-phospho-alpha-D-ribose 1-diphosphate [RHEA:25424]
  IMP + diphosphate = hypoxanthine + 5-phospho-alpha-D-ribose 1-diphosphate [RHEA:17973]
